Organism: Quercus lobata
Source: MapMan bin assignment (PLAZA 5.0)

Chaperone component (1):
- LOC115972639 (peroxisome biogenesis protein 19-1-like)

Membrane anchor component PEX3 (1):
QL10p027517

PEX3-recruiting component PEX16 (1):
QL08p050919

MapMan bin: Protein translocation > peroxisome > PEX19 insertion system
Identifier: 23.4.2
Parent bin: Protein translocation > peroxisome
Child terms with annotated genes: Protein translocation > peroxisome > PEX19 insertion system > chaperone component PEX19 (1); Protein translocation > peroxisome > PEX19 insertion system > membrane anchor component PEX3 (1); Protein translocation > peroxisome > PEX19 insertion system > PEX3-recruiting component PEX16 (1)
